Organism: Alistipes putredinis DSM 17216. Proteins placed by automatic annotation (unreviewed entries).

Sub-pathway: L-homocysteine from S-adenosyl-L-homocysteine
Step 1 of 1: adenosylhomocysteinase (EC 3.13.2.1). Genes: ahcY (ALIPUT_01372, B0MW70)
  S-adenosyl-L-homocysteine + H2O = L-homocysteine + adenosine [RHEA:21708]

Pathway: L-homocysteine biosynthesis (amino-acid biosynthesis) in Alistipes putredinis DSM 17216.
